# GSVIVG01009477001 targets

Organism: Vitis vinifera
Source: PlantRegMap
Method: promoter scan with the factor's binding motif, no further support

Genes with the motif in their promoter (563):
GSVIVG01000100001, GSVIVG01000159001, GSVIVG01000232001, GSVIVG01000277001, GSVIVG01000437001, GSVIVG01000524001, GSVIVG01000621001, GSVIVG01000641001, GSVIVG01000669001, GSVIVG01000724001, GSVIVG01000874001, GSVIVG01001094001, GSVIVG01001134001, GSVIVG01001153001, GSVIVG01001158001, GSVIVG01001211001, GSVIVG01001212001, GSVIVG01001315001, GSVIVG01001316001, GSVIVG01001389001, GSVIVG01001405001, GSVIVG01001459001, GSVIVG01001697001, GSVIVG01001698001, GSVIVG01001797001,
GSVIVG01001807001, GSVIVG01001906001, GSVIVG01001925001, GSVIVG01001977001, GSVIVG01002010001, GSVIVG01002034001, GSVIVG01002095001, GSVIVG01002205001, GSVIVG01002278001, GSVIVG01002527001, GSVIVG01002710001, GSVIVG01003018001, GSVIVG01003080001, GSVIVG01003118001, GSVIVG01003123001, GSVIVG01003320001, GSVIVG01003322001, GSVIVG01003349001, GSVIVG01003466001, GSVIVG01003538001, GSVIVG01003574001, GSVIVG01003603001, GSVIVG01003606001, GSVIVG01003622001, GSVIVG01003631001,
GSVIVG01003881001, GSVIVG01003882001, GSVIVG01003941001, GSVIVG01003975001, GSVIVG01004096001, GSVIVG01004125001, GSVIVG01004268001, GSVIVG01004373001, GSVIVG01004729001, GSVIVG01004844001, GSVIVG01004894001, GSVIVG01004895001, GSVIVG01004941001, GSVIVG01005055001, GSVIVG01005134001, GSVIVG01005149001, GSVIVG01005193001, GSVIVG01005725001, GSVIVG01005827001, GSVIVG01006027001, GSVIVG01006029001, GSVIVG01006103001, GSVIVG01006110001, GSVIVG01006270001, GSVIVG01006474001,
GSVIVG01006541001, GSVIVG01006675001, GSVIVG01006769001, GSVIVG01006775001, GSVIVG01006980001, GSVIVG01006982001, GSVIVG01007152001, GSVIVG01007268001, GSVIVG01007284001, GSVIVG01007452001, GSVIVG01007521001, GSVIVG01007595001, GSVIVG01007610001, GSVIVG01007699001, GSVIVG01007700001, GSVIVG01007871001, GSVIVG01007874001, GSVIVG01007875001, GSVIVG01007880001, GSVIVG01007909001, GSVIVG01007932001, GSVIVG01007942001, GSVIVG01007970001, GSVIVG01008011001, GSVIVG01008026001,
GSVIVG01008155001, GSVIVG01008166001, GSVIVG01008232001, GSVIVG01008306001, GSVIVG01008325001, GSVIVG01008331001, GSVIVG01008339001, GSVIVG01008344001, GSVIVG01008345001, GSVIVG01008456001, GSVIVG01008484001, GSVIVG01008489001, GSVIVG01008502001, GSVIVG01008625001, GSVIVG01008837001, GSVIVG01009021001, GSVIVG01009143001, GSVIVG01009180001, GSVIVG01009202001, GSVIVG01009280001, GSVIVG01009285001, GSVIVG01009350001, GSVIVG01009373001, GSVIVG01009559001, GSVIVG01009789001,
GSVIVG01009794001, GSVIVG01009809001, GSVIVG01009822001, GSVIVG01009832001, GSVIVG01009891001, GSVIVG01010005001, GSVIVG01010054001, GSVIVG01010108001, GSVIVG01010120001, GSVIVG01010170001, GSVIVG01010184001, GSVIVG01010257001, GSVIVG01010327001, GSVIVG01010340001, GSVIVG01010346001, GSVIVG01010384001, GSVIVG01010480001, GSVIVG01010595001, GSVIVG01010604001, GSVIVG01010633001, GSVIVG01010679001, GSVIVG01010781001, GSVIVG01010948001, GSVIVG01011109001, GSVIVG01011134001,
GSVIVG01011139001, GSVIVG01011149001, GSVIVG01011263001, GSVIVG01011286001, GSVIVG01011397001, GSVIVG01011455001, GSVIVG01011496001, GSVIVG01011506001, GSVIVG01011760001, GSVIVG01011795001, GSVIVG01011816001, GSVIVG01011979001, GSVIVG01012051001, GSVIVG01012161001, GSVIVG01012406001, GSVIVG01012433001, GSVIVG01012640001, GSVIVG01012729001, GSVIVG01012759001, GSVIVG01012832001, GSVIVG01012883001, GSVIVG01012958001, GSVIVG01013013001, GSVIVG01013118001, GSVIVG01013467001,
GSVIVG01013642001, GSVIVG01013725001, GSVIVG01013751001, GSVIVG01013778001, GSVIVG01013781001, GSVIVG01014123001, GSVIVG01014231001, GSVIVG01014361001, GSVIVG01014380001, GSVIVG01014394001, GSVIVG01014582001, GSVIVG01014747001, GSVIVG01015036001, GSVIVG01015059001, GSVIVG01015225001, GSVIVG01015352001, GSVIVG01015380001, GSVIVG01015407001, GSVIVG01015690001, GSVIVG01015698001, GSVIVG01015789001, GSVIVG01016199001, GSVIVG01016299001, GSVIVG01016370001, GSVIVG01016378001,
GSVIVG01016396001, GSVIVG01016398001, GSVIVG01016403001, GSVIVG01016404001, GSVIVG01016412001, GSVIVG01016413001, GSVIVG01016418001, GSVIVG01016421001, GSVIVG01016426001, GSVIVG01016429001, GSVIVG01016475001, GSVIVG01016476001, GSVIVG01016477001, GSVIVG01016559001, GSVIVG01016567001, GSVIVG01016697001, GSVIVG01016773001, GSVIVG01016807001, GSVIVG01016821001, GSVIVG01016927001, GSVIVG01017021001, GSVIVG01017110001, GSVIVG01017336001, GSVIVG01017379001, GSVIVG01017670001,
GSVIVG01017718001, GSVIVG01017739001, GSVIVG01017765001, GSVIVG01017774001, GSVIVG01017796001, GSVIVG01017806001, GSVIVG01018131001, GSVIVG01018141001, GSVIVG01018166001, GSVIVG01018185001, GSVIVG01018270001, GSVIVG01018280001, GSVIVG01018290001, GSVIVG01018352001, GSVIVG01018404001, GSVIVG01018475001, GSVIVG01018514001, GSVIVG01018538001, GSVIVG01018624001, GSVIVG01018654001, GSVIVG01018663001, GSVIVG01018749001, GSVIVG01018818001, GSVIVG01018878001, GSVIVG01019110001,
GSVIVG01019132001, GSVIVG01019407001, GSVIVG01019408001, GSVIVG01019422001, GSVIVG01019458001, GSVIVG01019459001, GSVIVG01019514001, GSVIVG01019554001, GSVIVG01019610001, GSVIVG01019628001, GSVIVG01019755001, GSVIVG01019766001, GSVIVG01019829001, GSVIVG01020143001, GSVIVG01020279001, GSVIVG01020577001, GSVIVG01020655001, GSVIVG01020670001, GSVIVG01020695001, GSVIVG01020749001, GSVIVG01020800001, GSVIVG01020834001, GSVIVG01020947001, GSVIVG01021009001, GSVIVG01021023001,
GSVIVG01021078001, GSVIVG01021096001, GSVIVG01021112001, GSVIVG01021365001, GSVIVG01021393001, GSVIVG01021471001, GSVIVG01021497001, GSVIVG01021549001, GSVIVG01021592001, GSVIVG01021920001, GSVIVG01021949001, GSVIVG01021967001, GSVIVG01021980001, GSVIVG01022158001, GSVIVG01022222001, GSVIVG01022239001, GSVIVG01022252001, GSVIVG01022310001, GSVIVG01022336001, GSVIVG01022363001, GSVIVG01022421001, GSVIVG01022770001, GSVIVG01022880001, GSVIVG01022994001, GSVIVG01022995001,
GSVIVG01023011001, GSVIVG01023054001, GSVIVG01023063001, GSVIVG01023132001, GSVIVG01023149001, GSVIVG01023300001, GSVIVG01023376001, GSVIVG01023452001, GSVIVG01023455001, GSVIVG01023509001, GSVIVG01023519001, GSVIVG01023546001, GSVIVG01023755001, GSVIVG01023971001, GSVIVG01023992001, GSVIVG01023997001, GSVIVG01024068001, GSVIVG01024208001, GSVIVG01024230001, GSVIVG01024258001, GSVIVG01024352001, GSVIVG01024446001, GSVIVG01024532001, GSVIVG01024542001, GSVIVG01024546001,
GSVIVG01024666001, GSVIVG01024674001, GSVIVG01024719001, GSVIVG01024728001, GSVIVG01024795001, GSVIVG01024803001, GSVIVG01024805001, GSVIVG01024823001, GSVIVG01024945001, GSVIVG01024951001, GSVIVG01024987001, GSVIVG01024994001, GSVIVG01025062001, GSVIVG01025283001, GSVIVG01025351001, GSVIVG01025470001, GSVIVG01025490001, GSVIVG01025644001, GSVIVG01025727001, GSVIVG01025788001, GSVIVG01025981001, GSVIVG01025986001, GSVIVG01025992001, GSVIVG01026014001, GSVIVG01026053001,
GSVIVG01026090001, GSVIVG01026243001, GSVIVG01026264001, GSVIVG01026317001, GSVIVG01026357001, GSVIVG01026383001, GSVIVG01026622001, GSVIVG01026649001, GSVIVG01026677001, GSVIVG01026803001, GSVIVG01026827001, GSVIVG01026863001, GSVIVG01026864001, GSVIVG01026939001, GSVIVG01026961001, GSVIVG01026999001, GSVIVG01027004001, GSVIVG01027048001, GSVIVG01027050001, GSVIVG01027066001, GSVIVG01027147001, GSVIVG01027380001, GSVIVG01027412001, GSVIVG01027430001, GSVIVG01027476001,
GSVIVG01027526001, GSVIVG01027534001, GSVIVG01027632001, GSVIVG01027725001, GSVIVG01027809001, GSVIVG01027874001, GSVIVG01027881001, GSVIVG01027958001, GSVIVG01027961001, GSVIVG01028033001, GSVIVG01028174001, GSVIVG01028176001, GSVIVG01028238001, GSVIVG01028372001, GSVIVG01028519001, GSVIVG01028724001, GSVIVG01028725001, GSVIVG01028745001, GSVIVG01028818001, GSVIVG01028852001, GSVIVG01028856001, GSVIVG01028891001, GSVIVG01029025001, GSVIVG01029089001, GSVIVG01029179001,
GSVIVG01029254001, GSVIVG01029281001, GSVIVG01029539001, GSVIVG01029556001, GSVIVG01029568001, GSVIVG01029639001, GSVIVG01029923001, GSVIVG01029956001, GSVIVG01030117001, GSVIVG01030118001, GSVIVG01030128001, GSVIVG01030304001, GSVIVG01030320001, GSVIVG01030322001, GSVIVG01030454001, GSVIVG01030455001, GSVIVG01030475001, GSVIVG01030532001, GSVIVG01030533001, GSVIVG01030616001, GSVIVG01030815001, GSVIVG01031070001, GSVIVG01031114001, GSVIVG01031149001, GSVIVG01031203001,
GSVIVG01031243001, GSVIVG01031258001, GSVIVG01031327001, GSVIVG01031345001, GSVIVG01031382001, GSVIVG01031457001, GSVIVG01031492001, GSVIVG01031496001, GSVIVG01031526001, GSVIVG01031710001, GSVIVG01031746001, GSVIVG01031799001, GSVIVG01031898001, GSVIVG01031951001, GSVIVG01032065001, GSVIVG01032130001, GSVIVG01032180001, GSVIVG01032222001, GSVIVG01032259001, GSVIVG01032260001, GSVIVG01032300001, GSVIVG01032317001, GSVIVG01032334001, GSVIVG01032382001, GSVIVG01032418001,
GSVIVG01032472001, GSVIVG01032538001, GSVIVG01032658001, GSVIVG01032709001, GSVIVG01032747001, GSVIVG01032749001, GSVIVG01032750001, GSVIVG01032796001, GSVIVG01032835001, GSVIVG01032898001, GSVIVG01032988001, GSVIVG01033023001, GSVIVG01033047001, GSVIVG01033090001, GSVIVG01033099001, GSVIVG01033168001, GSVIVG01033236001, GSVIVG01033252001, GSVIVG01033445001, GSVIVG01033475001, GSVIVG01033476001, GSVIVG01033498001, GSVIVG01033527001, GSVIVG01033673001, GSVIVG01033762001,
GSVIVG01033763001, GSVIVG01033818001, GSVIVG01033924001, GSVIVG01034111001, GSVIVG01034205001, GSVIVG01034221001, GSVIVG01034252001, GSVIVG01034255001, GSVIVG01034295001, GSVIVG01034309001, GSVIVG01034321001, GSVIVG01034540001, GSVIVG01034612001, GSVIVG01034855001, GSVIVG01034905001, GSVIVG01034955001, GSVIVG01034957001, GSVIVG01035006001, GSVIVG01035093001, GSVIVG01035095001, GSVIVG01035190001, GSVIVG01035277001, GSVIVG01035383001, GSVIVG01035385001, GSVIVG01035428001,
GSVIVG01035429001, GSVIVG01035430001, GSVIVG01035431001, GSVIVG01035432001, GSVIVG01035433001, GSVIVG01035434001, GSVIVG01035435001, GSVIVG01035436001, GSVIVG01035486001, GSVIVG01035541001, GSVIVG01035542001, GSVIVG01035550001, GSVIVG01035641001, GSVIVG01035717001, GSVIVG01035760001, GSVIVG01035769001, GSVIVG01035795001, GSVIVG01035797001, GSVIVG01035864001, GSVIVG01035900001, GSVIVG01035913001, GSVIVG01035944001, GSVIVG01036074001, GSVIVG01036086001, GSVIVG01036091001,
GSVIVG01036243001, GSVIVG01036250001, GSVIVG01036255001, GSVIVG01036303001, GSVIVG01036382001, GSVIVG01036398001, GSVIVG01036445001, GSVIVG01036478001, GSVIVG01036698001, GSVIVG01036721001, GSVIVG01036722001, GSVIVG01036750001, GSVIVG01036775001, GSVIVG01036806001, GSVIVG01036988001, GSVIVG01037021001, GSVIVG01037055001, GSVIVG01037069001, GSVIVG01037120001, GSVIVG01037192001, GSVIVG01037354001, GSVIVG01037364001, GSVIVG01037480001, GSVIVG01037509001, GSVIVG01037720001,
GSVIVG01037796001, GSVIVG01037976001, GSVIVG01038046001, GSVIVG01038275001, GSVIVG01038447001, GSVIVG01038467001, GSVIVG01038516001, GSVIVG01038517001, GSVIVG01038529001, GSVIVG01038602001, GSVIVG01038625001, GSVIVG01038688001, GSVIVG01038755001
